Malonyl-CoA biosynthesis in Streptococcus equi subsp. zooepidemicus H70

Class: Lipid metabolism. Proteins placed by automatic annotation (unreviewed entries).

Sub-pathway: malonyl-CoA from acetyl-CoA
Step 1 of 1: biotin carboxylase (EC 6.3.4.14). Genes: SZO_15660 (C0ME10)
  N(6)-biotinyl-L-lysyl-[protein] + hydrogencarbonate + ATP = N(6)-carboxybiotinyl-L-lysyl-[protein] + ADP + phosphate + H(+) [RHEA:13501]
